D-ribose degradation in Rhabdonatronobacter sediminivivens

Class: Carbohydrate metabolism. Proteins placed by automatic annotation (unreviewed entries).

Sub-pathway: D-ribose 5-phosphate from beta-D-ribopyranose
Step 2 of 2: ribokinase (EC 2.7.1.15). Genes: rbsK (HUK65_11730, A0A7Z0I0H3)
  D-ribose + ATP = D-ribose 5-phosphate + ADP + H(+) [RHEA:13697]
